One subsystem of AGORA2 Scardovia inopinata F0304, a genome-scale metabolic model of Scardovia inopinata F0304, version 2.01: 4 reactions and 4 genes.

- 4 Fe2+ + 4 H+ + O2 → 4 Fe3+ + 2 H2O in the cytosol. Ferroxidase (EC 1.16.3.1), encoded by g.2728.peg.506. MetaNetX MNXR2250.
- ATP + GTP → AMP + Guanosine 3-diphosphate 5-triphosphate + H+ in the cytosol. GTP diphosphokinase (EC 2.7.6.5), encoded by g.2728.peg.1000 or g.2728.peg.1480. MetaNetX MNXR69192.
- ATP + Riboflavin → ADP + FMN + H+ in the cytosol. Riboflavin Kinase (EC 2.7.1.26), encoded by 641146.3.383_17_19.peg. KEGG R00549; MetaNetX MNXR103429.
- ATP + FMN + H+ → FAD + Diphosphate in the cytosol. FMN Adenylyltransferase (EC 2.7.7.2), encoded by 641146.3.383_17_19.peg. Rhea 17240; KEGG R00161; MetaNetX MNXR95501.

Subsystem: Vitamin B2 metabolism